L-serine biosynthesis in Thioflavicoccus mobilis 8321

Class: Amino-acid biosynthesis. Proteins placed by automatic annotation (unreviewed entries).

Sub-pathway: L-serine from 3-phospho-D-glycerate
Step 2 of 3: phosphoserine transaminase (EC 2.6.1.52). Genes: serC (Thimo_1300, L0GW93)
  O-phospho-L-serine + 2-oxoglutarate = 3-phosphooxypyruvate + L-glutamate [RHEA:14329]
  4-(phosphooxy)-L-threonine + 2-oxoglutarate = (R)-3-hydroxy-2-oxo-4-phosphooxybutanoate + L-glutamate [RHEA:16573]
Step 3 of 3: phosphoserine phosphatase (EC 3.1.3.3). Genes: Thimo_3639 (L0H3P3)
  O-phospho-D-serine + H2O = D-serine + phosphate [RHEA:24873]
  O-phospho-L-serine + H2O = L-serine + phosphate [RHEA:21208]
